Steroid degradation - Rubrobacter xylanophilus
KEGG pathway rxy00984
Organism: Rubrobacter xylanophilus (Prokaryotes > Bacteria > Actinomycetota > Rubrobacter)
Projected from a reference pathway through KEGG orthologs, so not all of it need apply to this organism.
Class: Metabolism > Xenobiotics biodegradation and metabolism

[Reactions]
* 3-[(3aS,4S,5R,7aS)-5-Hydroxy-7a-methyl-1-oxooctahydro-1H-inden-4-yl]-3-oxopropanoyl-CoA => Acetyl-CoA + (3aS,4S,5R,7aS)-5-Hydroxy-7a-methyl-1-oxooctahydro-1H-indene-4-carboxyl-CoA. 3-[(3aS,4S,5R,7aS)-5-Hydroxy-7a-methyl-1-oxooctahydro-1H-inden-4-yl]-3-oxopropanoyl-CoA + CoA <=> (3aS,4S,5R,7aS)-5-Hydroxy-7a-methyl-1-oxooctahydro-1H-indene-4-carboxyl-CoA + Acetyl-CoA (R13479, EC 2.3.1.16). Catalysed by acetyl-CoA acyltransferase: Rxyl_2056, Rxyl_2360, Rxyl_2454.
* 9-Carboxy-6-methyl-3,7-dioxononanoyl-CoA => Acetyl-CoA + 7-Carboxy-4-methyl-5-oxoheptanoyl-CoA. 9-Carboxy-6-methyl-3,7-dioxononanoyl-CoA + CoA <=> 7-Carboxy-4-methyl-5-oxoheptanoyl-CoA + Acetyl-CoA (R13483, EC 2.3.1.16). Catalysed by acetyl-CoA acyltransferase: Rxyl_2056, Rxyl_2360, Rxyl_2454.
* (25R)-3-Oxocholest-4-en-26-oyl-CoA <=> (25S)-3-Oxocholest-4-en-26-oyl-CoA (R13462, EC 5.1.99.4). Catalysed by alpha-methylacyl-CoA racemase: Rxyl_2357.
* 3,24-Dioxocholest-4-en-26-oyl-CoA => Propanoyl-CoA + 3-Oxochol-4-en-24-oyl-CoA. 3,24-Dioxocholest-4-en-26-oyl-CoA + CoA <=> 3-Oxochol-4-en-24-oyl-CoA + Propanoyl-CoA (R13467, EC 2.3.1.16). Catalysed by acetyl-CoA acyltransferase: Rxyl_2056, Rxyl_2360, Rxyl_2454.
* 3,22-Dioxochol-4-en-24-oyl-CoA => Acetyl-CoA + 3-Oxopregnene-20-carboxyl-CoA. 3,22-Dioxochol-4-en-24-oyl-CoA + CoA <=> 3-Oxopregnene-20-carboxyl-CoA + Acetyl-CoA (R13471, EC 2.3.1.16). Catalysed by acetyl-CoA acyltransferase: Rxyl_2056, Rxyl_2360, Rxyl_2454.
